# Cysteine and methionine metabolism - Mycolicibacterium aubagnense
KEGG pathway maub00270
Organism: Mycolicibacterium aubagnense (Prokaryotes > Bacteria > Actinomycetota > Mycolicibacterium)
Projected from a reference pathway through KEGG orthologs, so not all of it need apply to this organism.
Class: Metabolism > Amino acid metabolism

Cysteine and methionine are sulfur-containing amino acids. Cysteine is synthesized from serine through different pathways in different organism groups. In bacteria and plants, cysteine is converted from serine (via acetylserine) by transfer of hydrogen sulfide. In animals, methionine-derived homocysteine is used as sulfur source and its condensation product with serine (cystathionine) is converted to cysteine. Cysteine is metabolized to pyruvate in multiple routes. Methionine is an essential amino acid, which animals cannot synthesize. In bacteria and plants, methionine is synthesized from aspartate. S-Adenosylmethionine (SAM), synthesized from methionine and ATP, is a methyl group donor in many important transfer reactions including DNA methylation for regulation of gene expression. SAM may also be used to regenerate methionine in the methionine salvage pathway.

[Cysteine biosynthesis, serine => cysteine (module M00021, complete in this genome)]
1. L-Serine <=> O-Acetyl-L-serine. L-Serine + Acetyl-CoA <=> O-Acetyl-L-serine + CoA (R00586, EC 2.3.1.30). Catalysed by serine O-acetyltransferase: MAUB_49560.
2. O-Acetyl-L-serine + Hydrogen sulfide => L-Cysteine. O-Acetyl-L-serine + Hydrogen sulfide <=> L-Cysteine + Acetate (R00897, EC 2.5.1.47). Catalysed by cysteine synthase: MAUB_28470, MAUB_49570.

[Cysteine biosynthesis, homocysteine + serine => cysteine (module M00338, complete in this genome)]
1. L-Serine + L-Homocysteine => L-Cystathionine. L-Serine + L-Homocysteine <=> L-Cystathionine + H2O (R01290, EC 4.2.1.22). Catalysed by cystathionine beta-synthase: MAUB_43100.
2. L-Cystathionine <=> L-Cysteine. L-Cystathionine + H2O <=> L-Cysteine + Ammonia + 2-Oxobutanoate (R01001, EC 4.4.1.1). Catalysed by cystathionine gamma-lyase: MAUB_54120.

[Methionine biosynthesis, aspartate => homoserine => methionine (module M00017, partly present)]
1. L-Aspartate => 4-Phospho-L-aspartate. ATP + L-Aspartate <=> ADP + 4-Phospho-L-aspartate (R00480, EC 2.7.2.4). Catalysed by aspartate kinase: ask (MAUB_28690).
2. 4-Phospho-L-aspartate => L-Aspartate 4-semialdehyde. L-Aspartate 4-semialdehyde + Orthophosphate + NADP+ <=> 4-Phospho-L-aspartate + NADPH + H+ (R02291, EC 1.2.1.11). Catalysed by aspartate-semialdehyde dehydrogenase: asd (MAUB_28680).
3. L-Aspartate 4-semialdehyde <=> L-Homoserine. L-Homoserine + NAD+ <=> L-Aspartate 4-semialdehyde + NADH + H+ (R01773, EC 1.1.1.3). Catalysed by homoserine dehydrogenase: MAUB_46050. Alternatively: L-Homoserine + NADP+ <=> L-Aspartate 4-semialdehyde + NADPH + H+ (R01775, EC 1.1.1.3). Catalysed by homoserine dehydrogenase: MAUB_46050.
4. L-Homoserine <=> O-Succinyl-L-homoserine. Succinyl-CoA + L-Homoserine <=> CoA + O-Succinyl-L-homoserine (R01777, EC 2.3.1.46). Catalysed by homoserine O-acetyltransferase/O-succinyltransferase: metX (MAUB_18440).
5. O-Succinyl-L-homoserine => L-Cystathionine. O-Succinyl-L-homoserine + L-Cysteine <=> L-Cystathionine + Succinate (R03260, EC 2.5.1.48). Catalysed by cystathionine gamma-synthase: MAUB_43190.
6. From the product of step 3: L-Homoserine => O-Phospho-L-homoserine. ATP + L-Homoserine <=> ADP + O-Phospho-L-homoserine (R01771, EC 2.7.1.39). Catalysed by homoserine kinase: thrB (MAUB_46070).
7. O-Phospho-L-homoserine => L-Cystathionine. Reaction R13363. No gene is listed for this step.
8. L-Cystathionine => L-Homocysteine. Reaction R01286. No gene is listed for this step.
9. L-Homocysteine => L-Methionine. 5-Methyltetrahydrofolate + L-Homocysteine <=> Tetrahydrofolate + L-Methionine (R00946, EC 2.1.1.13). Catalysed by 5-methyltetrahydrofolate--homocysteine methyltransferase: MAUB_52950. Alternatively: 5-Methyltetrahydropteroyltri-L-glutamate + L-Homocysteine <=> Tetrahydropteroyltri-L-glutamate + L-Methionine (R04405, EC 2.1.1.14). Catalysed by 5-methyltetrahydropteroyltriglutamate--homocysteine methyltransferase: metE (MAUB_27570).

[Methionine degradation (module M00035, partly present)]
1. L-Methionine => S-Adenosyl-L-methionine. Orthophosphate + Diphosphate + S-Adenosyl-L-methionine <=> ATP + L-Methionine + H2O (R00177, EC 2.5.1.6). Catalysed by S-adenosylmethionine synthetase: metK (MAUB_02800).
2. S-Adenosyl-L-methionine => S-Adenosyl-L-homocysteine. Reaction R04858. No gene is listed for this step.
3. S-Adenosyl-L-homocysteine => L-Homocysteine. S-Adenosyl-L-homocysteine + H2O <=> Adenosine + L-Homocysteine (R00192, EC 3.13.2.1). Catalysed by adenosylhomocysteinase: ahcY (MAUB_16940).
4. L-Serine + L-Homocysteine => L-Cystathionine. Reaction R01290 (MAUB_43100), as in step 1 of module M00338.

[Further reactions]
  S-Adenosylmethioninamine => 5'-Methylthioadenosine. S-Adenosylmethioninamine + Putrescine <=> 5'-Methylthioadenosine + Spermidine (R01920, EC 2.5.1.16). Catalysed by spermidine synthase: MAUB_32570, speE (MAUB_53680).
  5'-Methylthioadenosine => S-Methyl-5-thio-D-ribose 1-phosphate. 5'-Methylthioadenosine + Orthophosphate <=> Adenine + S-Methyl-5-thio-D-ribose 1-phosphate (R01402, EC 2.4.2.28). Catalysed by 5'-methylthioadenosine phosphorylase: mtnP (MAUB_23590); purine-nucleoside/S-methyl-5'-thioadenosine phosphorylase / adenosine deaminase: MAUB_52210.
  Methanethiol => L-Methionine. O-Acetyl-L-homoserine + Methanethiol <=> L-Methionine + Acetate (R00651, EC 2.5.1.49). Catalysed by O-acetylhomoserine (thiol)-lyase: MAUB_18430.
  L-Homoserine => O-Acetyl-L-homoserine. Acetyl-CoA + L-Homoserine <=> CoA + O-Acetyl-L-homoserine (R01776, EC 2.3.1.31). Catalysed by homoserine O-acetyltransferase/O-succinyltransferase: metX.
  O-Acetyl-L-homoserine => L-Homocysteine. O-Acetyl-L-homoserine + Hydrogen sulfide <=> L-Homocysteine + Acetate (R01287, EC 2.5.1.49). Catalysed by O-acetylhomoserine (thiol)-lyase: MAUB_18430.
  O-Acetyl-L-homoserine => L-Homocysteine. O-Acetyl-L-homoserine + Thiosulfate + Thioredoxin + H+ <=> L-Homocysteine + Sulfite + Thioredoxin disulfide + Acetate (R02026). Catalysed by cystathionine gamma-synthase: MAUB_43190; O-acetylhomoserine (thiol)-lyase: MAUB_18430.
  O-Acetyl-L-homoserine => L-Cystathionine. O-Acetyl-L-homoserine + L-Cysteine <=> L-Cystathionine + Acetate (R03217, EC 2.5.1.48). Catalysed by cystathionine gamma-synthase: MAUB_43190.
  O-Succinyl-L-homoserine => 2-Oxobutanoate. O-Succinyl-L-homoserine + H2O <=> 2-Oxobutanoate + Succinate + Ammonia (R00999, EC 2.5.1.48). Catalysed by cystathionine gamma-synthase: MAUB_43190.
  2-Oxobutanoate <=> (S)-2-Aminobutanoate. (S)-2-Aminobutanoate + 2-Oxoglutarate <=> 2-Oxobutanoate + L-Glutamate (R10991, EC 2.6.1.42). Catalysed by branched-chain amino acid aminotransferase: ilvE (MAUB_51550).
  (S)-2-Aminobutanoate => gamma-L-Glutamyl-L-2-aminobutyrate. ATP + L-Glutamate + (S)-2-Aminobutanoate <=> ADP + Orthophosphate + gamma-L-Glutamyl-L-2-aminobutyrate (R10993, EC 6.3.2.2). Catalysed by glutamate---cysteine ligase: egtA (MAUB_28620).
  O-Succinyl-L-homoserine => L-Homocysteine. O-Succinyl-L-homoserine + Hydrogen sulfide <=> L-Homocysteine + Succinate (R01288, EC 2.5.1.48, 2.5.1.-). Catalysed by cystathionine gamma-synthase: MAUB_43190; O-succinylhomoserine sulfhydrylase: metZ (MAUB_25540).
  L-Cysteine <=> Pyruvate. L-Cysteine + H2O <=> Hydrogen sulfide + Pyruvate + Ammonia (R00782, EC 4.4.1.1). Catalysed by cystathionine gamma-lyase: MAUB_54120.
  Mercaptopyruvate => Pyruvate. Mercaptopyruvate + Thioredoxin <=> Hydrogen sulfide + Pyruvate + Thioredoxin disulfide (R03105, EC 2.8.1.2). Catalysed by thiosulfate/3-mercaptopyruvate sulfurtransferase: sseA (MAUB_17560), MAUB_27260, MAUB_39310.
  L-Cystine => Thiocysteine. L-Cystine + H2O <=> Pyruvate + Ammonia + Thiocysteine (R02408, EC 4.4.1.1). Catalysed by cystathionine gamma-lyase: MAUB_54120.
  L-Serine => Dehydroalanine. L-Serine <=> Dehydroalanine + H2O (R00590, EC 4.3.1.17). Catalysed by L-serine dehydratase: sdaA_1 (MAUB_04510), sdaA_2 (MAUB_20900).
  O-Phospho-L-serine <=> 3-Phosphonooxypyruvate. O-Phospho-L-serine + 2-Oxoglutarate <=> 3-Phosphonooxypyruvate + L-Glutamate (R04173, EC 2.6.1.52). Catalysed by phosphoserine aminotransferase: serC (MAUB_40260).
  3-Phosphonooxypyruvate <=> 3-Phospho-D-glycerate. 3-Phospho-D-glycerate + NAD+ <=> 3-Phosphonooxypyruvate + NADH + H+ (R01513, EC 1.1.1.95). Catalysed by D-3-phosphoglycerate dehydrogenase / 2-oxoglutarate reductase: serA (MAUB_53870).
  O-Phospho-L-serine => L-Cysteine. O-Phospho-L-serine + Hydrogen sulfide <=> L-Cysteine + Orthophosphate (R07274, EC 2.5.1.47). Catalysed by cysteine synthase: MAUB_28470, MAUB_49570.
  O-Phospho-L-serine => S-Sulfo-L-cysteine. O-Phospho-L-serine + Thiosulfate <=> S-Sulfo-L-cysteine + Orthophosphate (R12092, EC 2.8.5.1). Catalysed by S-sulfo-L-cysteine synthase (3-phospho-L-serine-dependent): cysK2 (MAUB_63090).

[Compounds on the reference map, across all species]
S-Adenosyl-L-methionine; S-Adenosyl-L-homocysteine; Pyruvate; L-Alanine; L-Aspartate; Glutathione; Sulfate; L-Serine; L-Methionine; Sulfite; L-Cysteine; 2-Oxobutanoate; L-Homocysteine; 5'-Methylthioadenosine; 3-Phospho-D-glycerate; L-Homoserine; Hydrogen sulfide; Methanethiol; L-Aspartate 4-semialdehyde; L-Cystine; L-Cysteate; 3-Sulfino-L-alanine; D-Cysteine; Mercaptopyruvate; O-Acetyl-L-serine; O-Phospho-L-serine; O-Acetyl-L-homoserine; O-Phospho-L-homoserine; O-Succinyl-L-homoserine; S-Adenosylmethioninamine; 4-Methylthio-2-oxobutanoic acid; 1-Aminocyclopropane-1-carboxylate; L-Homocystine; Thiocysteine; Dehydroalanine; L-Cystathionine; (S)-2-Aminobutanoate; L-Methionine S-oxide; 4-Phospho-L-aspartate; 5-Methylthio-D-ribose; N-Formylmethionine; 3-Phosphonooxypyruvate; S-Inosyl-L-homocysteine; S-Ribosyl-L-homocysteine; S-Methyl-5-thio-D-ribose 1-phosphate; S-Methyl-5-thio-D-ribulose 1-phosphate; Nicotianamine; Aminoacyl-L-methionine; S-Glutathionyl-L-cysteine; 3-Sulfinylpyruvate; 3-Sulfopyruvate; 3-Mercaptolactate; S-Sulfo-L-cysteine; Ethylene; 3-(Methylthio)propanoate; Sulfur dioxide; 1-Deoxy-D-xylulose 5-phosphate; HSO3-; (S)-3-Sulfolactate; (2R)-3-Sulfolactate; 1,2-Dihydroxy-5-(methylthio)pent-1-en-3-one; 2,3-Diketo-5-methylthiopentyl-1-phosphate; 2-Hydroxy-3-keto-5-methylthiopentenyl-1-phosphate; N-Acyl-L-homoserine lactone; 5'-S-Methyl-5'-thioinosine; gamma-L-Glutamyl-L-2-aminobutyrate; Ophthalmate; S-Methyl-1-thio-D-xylulose 5-phosphate

[Modules complete in this genome]
  Cysteine biosynthesis, serine => cysteine (M00021)
  Cysteine biosynthesis, homocysteine + serine => cysteine (M00338)

[Related pathways]
  Glycolysis / Gluconeogenesis; Alanine, aspartate and glutamate metabolism; Glycine, serine and threonine metabolism; Valine, leucine and isoleucine biosynthesis; Taurine and hypotaurine metabolism; Glutathione metabolism; Pyruvate metabolism; Propanoate metabolism; Pantothenate and CoA biosynthesis; Terpenoid backbone biosynthesis; Sulfur metabolism
